Organism: Crinalium epipsammum PCC 9333, genome GCF_000317495.1 (Cyanobacteriota); 14 of 27 orthologous groups of one pathway present.

- FimT, Type IV pilus assembly protein FimT or FimU (COG4970): CRI9333_RS24815 (WP_015202708.1, 195 aa)
- GspD, Type II/type III secretion systems/type IV pilus secretin GspD/PulD/PilQ/YscC/InvG/EscC/HrcC,GspD/ SctC family (COG1450): CRI9333_RS22765 (WP_041226165.1, 677 aa)
- GspE, Type II secretion system/type IV pilus assembly ATPase GspE/PulE/PilB (COG2804): CRI9333_RS02910 (WP_015201681.1, 548 aa), CRI9333_RS18775 (WP_015204749.1, 664 aa), CRI9333_RS20790 (WP_015205123.1, 562 aa)
- GspF, Type II secretion system/type IV pilus membrane platform protein GspF/PulF/PilC (COG1459): CRI9333_RS18785 (WP_015204751.1, 408 aa), CRI9333_RS22365 (WP_015205434.1, 316 aa)
- GspL, Type II secretion system/type IV pilus alignment protein GspL/PulL/PilM (COG4972): CRI9333_RS22780 (WP_015205516.1, 368 aa)
- GspM, Type II secretion system/type IV pilus alignment protein GspM/PulM/PilN (COG3166): CRI9333_RS22775 (WP_015205515.1, 297 aa)
- GspO, Type II secretion system/type IV prepilin peptidase GspO/PulO/PilD (COG1989): CRI9333_RS21000 (WP_015205166.1, 302 aa)
- GspO, Type II secretion system/type IV prepilin peptidase GspO/PulO/PilD (COG2165): CRI9333_RS24825 (WP_015202710.1, 196 aa)
- PulJ, Type II secretion system protein PulJ/XcpW (COG4795): CRI9333_RS24820 (WP_015202709.1, 277 aa)
- PilO, Type II secretion system/type IV pilus alignment protein PilO (COG3167): CRI9333_RS22770 (WP_015205514.1, 251 aa)
- PilF, Type IV pilus assembly pilotin PilF, contains TPR repeats (COG3063): CRI9333_RS05990 (WP_015202266.1, 294 aa), CRI9333_RS22120 (WP_015205385.1, 463 aa)
- PilJ, PilJ domain of type IV pilus chemoreceptor PilJ (COG6004): CRI9333_RS17910 (WP_015204583.1, 503 aa)
- PilT, Type IV pilus retraction ATPase PilT/PilU (COG2805): CRI9333_RS10140 (WP_015203078.1, 445 aa), CRI9333_RS15635 (WP_015204138.1, 378 aa), CRI9333_RS18780 (WP_015204750.1, 361 aa)
- PilV, Type IV pilus minor pilin/pseudopilin PilV (COG4967): CRI9333_RS24810 (WP_015202707.1, 230 aa)
Not found in this genome: EpsS (COG6003), GspC (COG3031), GspN (COG6001), GspS (COG6002), ComE (COG4796), FimV (COG3170), PilA (COG4969), PilE (COG4968), PilW (COG4966), PilX (COG4726), PilY1 (COG3419), PilX2 (COG6006), PilY2 (COG6005)

Pathway or system: Type II secretion/Type IV pili.
